Glycerophospholipid metabolism in Geotalea uraniireducens Rf4

Class: Membrane lipid metabolism. Proteins placed by automatic annotation (unreviewed entries).

Member: glycerol-3-phosphate dehydrogenase [NAD(P)(+)] (EC 1.1.1.94); glycerol-3-phosphate dehydrogenase (NAD(+)) (EC 1.1.1.8). Genes: gpsA (Gura_0007, A5GDX7)
  sn-glycerol 3-phosphate + NAD(+) = dihydroxyacetone phosphate + NADH + H(+) [RHEA:11092]
  sn-glycerol 3-phosphate + NADP(+) = dihydroxyacetone phosphate + NADPH + H(+) [RHEA:11096]
